One subsystem of Gut microbiome atlas model msp_0553, a genome-scale metabolic model of unclassified Christensenellaceae-Catabacteriaceae (metagenomic species pangenome msp_0553): 14 reactions.
The model file names no subsystems; reactions are grouped by the subsystem or pathway that their identifiers have in BiGG, VMH, KEGG or MetaCyc, so a group may be only a fragment of its pathway.

reaction | equation | compartment | EC | gene rule | PMID
5-Aminolevulinate hydro-lyase(adding 5-aminolevulinate and | 2 5-Aminolevulinate -> 2 H2O + H+ + Porphobilinogen | cytosol | 4.2.1.24 | - | -
Porphobilinogen ammonia-lyase (polymerizing) | H2O + 4 Porphobilinogen -> 4 NH3 + Hydroxymethylbilane | cytosol | 2.5.1.61, 4.3.1.8 | - | -
Hydroxymethylbilane hydro-lyase(cyclizing) | Hydroxymethylbilane <-> H2O + UroporphyrinogenIII | cytosol | 4.2.1.75 | - | -
Protoporphyrin ferro-lyase | Protoporphyrin + Fe2+ -> Heme + 2 H+ | cytosol | 4.99.1.1 | - | -
(S)-4-Amino-5-oxopentanoate 4,5-aminomutase | 5-Aminolevulinate <-> L-Glutamate1-semialdehyde | cytosol | 5.4.3.8 | - | -
L-glutamate-semialdehyde: NADP+ | NADPH + H+ + L-Glutamyl-tRNA-Glu <-> NADP + L-Glutamate1-semialdehyde + tRNA-Glu | cytosol | 1.2.1.70 | - | -
L-Glutamate:tRNA(Glu) ligase (AMP-forming) | ATP + L-Glutamate + H+ + tRNA-Glu -> PPi + AMP + L-Glutamyl-tRNA-Glu | cytosol | 6.1.1.17, 6.1.1.24 | - | -
Coproporphyrinogen:oxygen oxidoreductase(decarboxylating) | O2 + 2 H+ + CoproporphyrinogenIII -> 2 H2O + 2 CO2 + ProtoporphyrinogenIX | cytosol | 1.3.3.3 | - | -
coproporphyrinogen-III:S-adenosyl-L-methionine | 2 S-Adenosyl-L-methionine + CoproporphyrinogenIII <-> 2 CO2 + 2 L-Methionine + ProtoporphyrinogenIX + 2 5'-Deoxyadenosine | cytosol | 1.3.99.22 | - | -
Nicotinate-nucleotide:dimethylbenzimidazole | Nicotinate ribonucleotide + Dimethylbenzimidazole <-> H+ + Niacin + alpha-Ribazole 5'-phosphate | cytosol | 2.4.2.21 | - | -
S-adenosyl-L-methionine:magnesium-protoporphyrin-IX | S-Adenosyl-L-methionine + Mg-protoporphyrin IX <-> S-Adenosyl-homocysteine + Mg-Protoporphyrin IX 13-monomethyl ester | cytosol | 2.1.1.11 | - | -
cob(I)alamin adenosyltransferase | ATP + Cbl <-> Calomide + Triphosphate | cytosol | 2.5.1.17 | - | -
ATP:cob(I)yrinic acid-a,c-diamide Cobeta-adenosyltransferase | Triphosphate + Adenosyl cobyrinate diamide -> ATP + Cob(I)yrinate diamide | cytosol | 2.5.1.17 | - | -
ATP:cobinamide Cobeta-adenosyltransferase | Triphosphate + Adenosyl cobinamide -> ATP + Cobinamide | cytosol | 2.5.1.17 | - | -

Subsystem: Porphyrin and chlorophyll metabolism